Organism: Brassica rapa

Inferred computationally, by protein orthology, from the curated rice pathway; names of forms and residue numbers follow that pathway's proteins.

Steps (the source gives no order):

Step 1: Localization of CP1
Outputs: Homologues of CP1
Compartment: extracellular region
Where:
  Homologues of CP1 = any of A08p007200.1_BraROA, A01p015750.1_BraROA, A06p057030.1_BraROA, A05p013620.1_BraROA, A10p007820.1_BraROA

Step 2: Localization of DEX1
Outputs: Homologues of DEX1
Compartment: endoplasmic reticulum membrane
Where:
  Homologues of DEX1 = any of A05g509480.1_BraROA, A01p055240.1_BraROA

Step 3: Localization of DPW
Outputs: Homologues of DPW
Compartment: plastid
Where:
  Homologues of DPW = any of A05p047510.1_BraROA, A01p053450.1_BraROA

Members (9): A01p015750.1_BraROA, A01p053450.1_BraROA, A01p055240.1_BraROA, A05g509480.1_BraROA, A05p013620.1_BraROA, A05p047510.1_BraROA, A06p057030.1_BraROA, A08p007200.1_BraROA, A10p007820.1_BraROA

These steps make up the pathway: Anther and pollen development
Plant Reactome R-BRA-8986768; GO: anther development (GO:0048653)

Part of: Reproductive structure development